MapMan bin: RNA processing > RNA 3'-end processing > snRNA maturation > DSP snRNA processing complex > nuclease component CPSF73-I
Species: Pisum sativum
Database: MapMan bin assignment (PLAZA 5.0)
Identifier: 16.3.2.1.5
Parent bin: RNA processing > RNA 3'-end processing > snRNA maturation > DSP snRNA processing complex

Genes assigned to this bin (1):
- Psat3g090080
